phosphopantothenate biosynthesis I

Organism: Ricinus communis
Source: CastorbeanCyc enzyme list, placed on PMN pathways by enzyme name (computationally predicted pathway/genome database)

Identifier: PANTO-PWY
Synonyms: vitamin B5 biosynthesis
Pathway class: Phosphopantothenate Biosynthesis
Linked pathways: β-alanine -> β Alanine Biosynthesis; (R)-4'-phosphopantothenate -> coenzyme A biosynthesis I (prokaryotic); L-valine -> L-valine biosynthesis; (R)-4'-phosphopantothenate -> coenzyme A biosynthesis I (prokaryotic); 3-methyl-2-oxobutanoate -> L-valine biosynthesis
Evidence in the reference record: experimental

Summary (from the reference record of this pathway):
Pantothenate (vitamin B5) is the universal precursor for the synthesis of the 4'-phosphopantetheine moiety of coenzyme A and acyl carrier protein. Only plants and microorganisms can synthesize pantothenate de novo. In contrast to the bacterial biosynthesis of pantothenate (phosphopantothenate biosynthesis I), plant pathways for pantothenate formation are incomplete. Feeding studies in Pisum sativum leaf discs support the existence of a similar biosynthesis pathway of pantothenate via pantoate: when fed with [14C]valine, the radiolabel was incorporated into α-oxoisovalerate, oxopantoate and pantoate. A number of enzymes involved in pantothenate biosynthesis have recently been studied in Arabidopsis through complementation experiments using E.coli pantothenate biosynthetic mutants [PMID 14675432]. The origin of plant β-alanine is uncertain but appears to be different from that of bacteria which synthesize it from L-aspartate. Instead plants seem to produce β-alanine from a variety of other sources, like polyamines, uracil and propionate (see β-alanine biosynthesis II).

Reaction steps:
1. a 5,10-methylenetetrahydrofolate + 3-methyl-2-oxobutanoate + H2O => 2-dehydropantoate + a tetrahydrofolate (EC 2.1.2.11; 3-CH3-2-OXOBUTANOATE-OH-CH3-XFER-RXN)
   enzyme: 3-methyl-2-oxobutanoate hydroxymethyltransferase, encoded by 30174.T000063, 39910.T000001
2. 2-dehydropantoate + NADPH + H+ => (R)-pantoate + NADP+ (EC 1.1.1.169; 2-DEHYDROPANTOATE-REDUCT-RXN)
   enzyme: 2-dehydropantoate 2-reductase, encoded by 47882.T000001, 31903.T000002
3. β-alanine + (R)-pantoate + ATP => H+ + (R)-pantothenate + diphosphate + AMP (EC 6.3.2.1; PANTOATE-BETA-ALANINE-LIG-RXN)
   enzyme: pantothenate synthetase, encoded by 30204.T000048
4. (R)-pantothenate + ATP => H+ + (R)-4'-phosphopantothenate + ADP (EC 2.7.1.33; PANTOTHENATE-KIN-RXN)
   enzyme: pantothenate kinase, encoded by 29631.T000026, 30147.T000212

Genes (7): 30174.T000063, 39910.T000001, 47882.T000001, 31903.T000002, 30204.T000048, 29631.T000026, 30147.T000212
